Pathway: Ether lipid metabolism - Solea senegalensis (Senegalese sole)
KEGG pathway ssen00565
Organism: Solea senegalensis (Senegalese sole) (Eukaryotes > Animals > Fishes > other Teleostei)
The steps and any description are KEGG's general ones. This genome's genes are matched to them by orthology.
Class: Metabolism > Lipid metabolism

Sulfoglycolipids biosynthesis, ceramide/1-alkyl-2-acylglycerol => sulfatide/seminolipid (module M00067, complete in this genome)
Step 1: N-Acylsphingosine => Galactosylceramide. UDP-alpha-D-galactose + N-Acylsphingosine <=> UDP + Galactosylceramide (R01500, EC 2.4.1.47). Catalysed by ceramide galactosyltransferase: ugt8 (122771324).
Step 2: Galactosylceramide => Sulfatide. 3'-Phosphoadenylyl sulfate + Galactosylceramide <=> Adenosine 3',5'-bisphosphate + Sulfatide (R04017, EC 2.8.2.11). Catalysed by galactosylceramide sulfotransferase: gal3st1b (122758262), gal3st1a (122769065), 122770697.
Step 3: New starting compound: 1-Alkyl-2-acylglycerol => Galactosyl-1-alkyl-2-acylglycerol. 1-Alkyl-2-acylglycerol + UDP-alpha-D-galactose <=> Galactosyl-1-alkyl-2-acylglycerol + UDP (R10804, EC 2.4.1.47). Catalysed by ceramide galactosyltransferase: ugt8.
Step 4: Galactosyl-1-alkyl-2-acylglycerol => Seminolipid. 3'-Phosphoadenylyl sulfate + Galactosyl-1-alkyl-2-acylglycerol <=> Adenosine 3',5'-bisphosphate + Seminolipid (R10805, EC 2.8.2.11). Catalysed by galactosylceramide sulfotransferase: gal3st1b, gal3st1a, 122770697.

Further reactions
  1-(1-Alkenyl)-sn-glycero-3-phosphocholine => sn-Glycero-3-phosphocholine. 1-(1-Alkenyl)-sn-glycero-3-phosphocholine + H2O <=> Aldehyde + sn-Glycero-3-phosphocholine (R02745, EC 3.3.2.2). Catalysed by alkenylglycerophosphocholine hydrolase: tmem86a (122775924), tmem86b (122785101).
  sn-Glycero-3-phosphoethanolamine => 1-(1-Alkenyl)-sn-glycero-3-phosphoethanolamine. 1-(1-Alkenyl)-sn-glycero-3-phosphoethanolamine + H2O <=> Aldehyde + sn-Glycero-3-phosphoethanolamine (R03415, EC 3.3.2.2). Catalysed by alkenylglycerophosphocholine hydrolase: tmem86a, tmem86b.
  1-(1-Alkenyl)-sn-glycero-3-phosphoethanolamine => O-1-Alk-1-enyl-2-acyl-sn-glycero-3-phosphoethanolamine. Acyl-CoA + 1-(1-Alkenyl)-sn-glycero-3-phosphoethanolamine <=> CoA + O-1-Alk-1-enyl-2-acyl-sn-glycero-3-phosphoethanolamine (R04413, EC 2.3.1.121). Catalysed by lysophospholipid acyltransferase: lpcat4 (122765876).
  O-1-Alk-1-enyl-2-acyl-sn-glycero-3-phosphoethanolamine => 1-(1-Alkenyl)-sn-glycero-3-phosphoethanolamine. O-1-Alk-1-enyl-2-acyl-sn-glycero-3-phosphoethanolamine + H2O <=> 1-(1-Alkenyl)-sn-glycero-3-phosphoethanolamine + Carboxylate (R07379, EC 3.1.1.4). Catalysed by secretory phospholipase A2: 122769655, 122769657; phospholipase B1, membrane-associated: 122760205, plb1 (122782443), 122782974, si:dkey-177p2.18 (122784090); cytosolic phospholipase A2: pla2g4ab (122780439), 122785700; calcium-independent phospholipase A2: pla2g6 (122771085); HRAS-like suppressor 3: plaat1l (122765135), 122778521, 122783405.
  1-(1-Alkenyl)-sn-glycero-3-phosphoethanolamine => 1-(1-Alkenyl)-sn-glycerol. 1-(1-Alkenyl)-sn-glycero-3-phosphoethanolamine + H2O <=> 1-(1-Alkenyl)-sn-glycerol + Ethanolamine phosphate (R07380, EC 3.1.4.-). Catalysed by ectonucleotide pyrophosphatase/phosphodiesterase family member 6: enpp6 (122777992).
  1-(1-Alkenyl)-sn-glycero-3-phosphoethanolamine => 1-(1-Alkenyl)-sn-glycero-3-phosphate. 1-(1-Alkenyl)-sn-glycero-3-phosphoethanolamine + H2O <=> 1-(1-Alkenyl)-sn-glycero-3-phosphate + Ethanolamine (R07388, EC 3.1.4.39). Catalysed by ectonucleotide pyrophosphatase/phosphodiesterase family member 2: 122764770, enpp2 (122774227); lysophospholipase D: gdpd1 (122773973), gdpd3a (122784922).
  O-1-Alk-1-enyl-2-acyl-sn-glycero-3-phosphoethanolamine <=> 1-Alkenyl-2-acylglycerol. O-1-Alk-1-enyl-2-acyl-sn-glycero-3-phosphoethanolamine + CMP <=> 1-Alkenyl-2-acylglycerol + CDP-ethanolamine (R07384, EC 2.7.8.1). Catalysed by ethanolaminephosphotransferase: selenoi (122783930); choline/ethanolamine phosphotransferase: cept1b (122768631).
  O-1-Alk-1-enyl-2-acyl-sn-glycero-3-phosphoethanolamine => 2-Acyl-1-(1-alkenyl)-sn-glycero-3-phosphate. O-1-Alk-1-enyl-2-acyl-sn-glycero-3-phosphoethanolamine + H2O <=> 2-Acyl-1-(1-alkenyl)-sn-glycero-3-phosphate + Ethanolamine (R07385, EC 3.1.4.4). Catalysed by phospholipase D1/2: pld1b (122771106), pld2 (122779938), pld1a (122783129); phospholipase D3/4: 122762189, pld3 (122772952), pld7 (122777973).
  1-Alkyl-2-acetyl-sn-glycerol => 2-Acetyl-1-alkyl-sn-glycero-3-phosphocholine. CDP-choline + 1-Alkyl-2-acetyl-sn-glycerol <=> CMP + 2-Acetyl-1-alkyl-sn-glycero-3-phosphocholine (R04321, EC 2.7.8.2). Catalysed by diacylglycerol cholinephosphotransferase: chpt1 (122765718); choline/ethanolamine phosphotransferase: cept1b.
  2-Acetyl-1-alkyl-sn-glycero-3-phosphocholine => 1-Organyl-2-lyso-sn-glycero-3-phosphocholine. 2-Acetyl-1-alkyl-sn-glycero-3-phosphocholine + H2O <=> 1-Organyl-2-lyso-sn-glycero-3-phosphocholine + Acetate (R04452, EC 3.1.1.47). Catalysed by platelet-activating factor acetylhydrolase: pla2g7 (122784390); platelet-activating factor acetylhydrolase IB subunit alpha: 122773337, 122779879; platelet-activating factor acetylhydrolase IB subunit beta/gamma: pafah1b3 (122775177), pafah1b2 (122779149).
  1-Organyl-2-lyso-sn-glycero-3-phosphocholine => 2-Acetyl-1-alkyl-sn-glycero-3-phosphocholine. Acetyl-CoA + 1-Organyl-2-lyso-sn-glycero-3-phosphocholine <=> CoA + 2-Acetyl-1-alkyl-sn-glycero-3-phosphocholine (R03437, EC 2.3.1.67). Catalysed by lysophosphatidylcholine acyltransferase / lyso-PAF acetyltransferase: lpcat2 (122772337), 122774906, lpcat1 (122786517); lysophospholipid acyltransferase: lpcat4.
  1-Organyl-2-lyso-sn-glycero-3-phosphocholine => 1-Radyl-2-acyl-sn-glycero-3-phosphocholine. Acyl-CoA + 1-Organyl-2-lyso-sn-glycero-3-phosphocholine <=> CoA + 1-Radyl-2-acyl-sn-glycero-3-phosphocholine (R03438, EC 2.3.1.23). Catalysed by lysophosphatidylcholine acyltransferase / lyso-PAF acetyltransferase: lpcat2, 122774906, lpcat1.
  1-Radyl-2-acyl-sn-glycero-3-phosphocholine => 1-Organyl-2-lyso-sn-glycero-3-phosphocholine. 1-Radyl-2-acyl-sn-glycero-3-phosphocholine + H2O <=> 1-Organyl-2-lyso-sn-glycero-3-phosphocholine + Carboxylate (R07387, EC 3.1.1.4). Catalysed by secretory phospholipase A2: 122769655, 122769657; phospholipase B1, membrane-associated: 122760205, plb1, 122782974, si:dkey-177p2.18; cytosolic phospholipase A2: pla2g4ab, 122785700; calcium-independent phospholipase A2: pla2g6; HRAS-like suppressor 3: plaat1l, 122778521, 122783405.
  2-Acyl-1-alkyl-sn-glycero-3-phosphate => 1-Alkyl-2-acylglycerol. 2-Acyl-1-alkyl-sn-glycero-3-phosphate + H2O <=> 1-Alkyl-2-acylglycerol + Orthophosphate (R04162, EC 3.1.3.4). Catalysed by phospholipid phosphatase: plpp1a (122758411), 122759324, 122769495, 122770678, 122778781, plpp3 (122780603), plpp2b (122780931), 122782765, 122785157.
  1-Alkyl-2-acylglycerol => 1-Alkyl-2-acylglycerophosphoethanolamine. CDP-ethanolamine + 1-Alkyl-2-acylglycerol <=> CMP + 1-Alkyl-2-acylglycerophosphoethanolamine (R06364, EC 2.7.8.1). Catalysed by ethanolaminephosphotransferase: selenoi; choline/ethanolamine phosphotransferase: cept1b.
  1-Alkyl-2-acylglycerophosphoethanolamine => O-1-Alk-1-enyl-2-acyl-sn-glycero-3-phosphoethanolamine. 1-Alkyl-2-acylglycerophosphoethanolamine + 2 Ferrocytochrome b5 + Oxygen + 2 H+ <=> O-1-Alk-1-enyl-2-acyl-sn-glycero-3-phosphoethanolamine + 2 Ferricytochrome b5 + 2 H2O (R04571, EC 1.14.19.77). Catalysed by plasmanylethanolamine desaturase: peds1b (122777382).
  1-Alkyl-2-acylglycerol => 1-Radyl-2-acyl-sn-glycero-3-phosphocholine. 1-Alkyl-2-acylglycerol + CDP-choline <=> 1-Radyl-2-acyl-sn-glycero-3-phosphocholine + CMP (R07389, EC 2.7.8.2). Catalysed by diacylglycerol cholinephosphotransferase: chpt1; choline/ethanolamine phosphotransferase: cept1b.
  Acylglycerone phosphate => O-Alkylglycerone phosphate. Acylglycerone phosphate + Long-chain alcohol <=> O-Alkylglycerone phosphate + Long-chain acid anion (R04311, EC 2.5.1.26). Catalysed by alkyldihydroxyacetonephosphate synthase: agps (122761274).

Modules complete in this genome
  Sulfoglycolipids biosynthesis, ceramide/1-alkyl-2-acylglycerol => sulfatide/seminolipid (M00067)
